Roseitalea-porphyridii (paromita98/RECONSTRUCTION-OF-GENOME-SCALE-METABOLIC-MODEL): acetate conversion to acetyl-CoA
Organism: Roseitalea porphyridii
3 reactions and 6 genes.

1. Acetate:CoA ligase (AMP-forming), EC 6.2.1.1
   ATP + CoA + Acetate → PPi + H+ + AMP + Acetyl-CoA  (cytosol)
   Genes: NZ_CP036532_1_2093481_2091910 or NZ_CP036532_1_2948522_2946663 or NZ_CP036532_1_3202828_3204399 or NZ_CP036532_1_3355159_3353516 or NZ_CP036532_1_3465221_3463275 or NZ_CP036532_1_515787_517742
   KEGG R00235; MetaNetX MNXR95413

2. ATP:acetate adenylyltransferase, EC 6.2.1.1
   ATP + Acetate → PPi + Acetyl adenylate  (cytosol)
   Genes: NZ_CP036532_1_2093481_2091910 or NZ_CP036532_1_2948522_2946663 or NZ_CP036532_1_3202828_3204399 or NZ_CP036532_1_3355159_3353516 or NZ_CP036532_1_3465221_3463275 or NZ_CP036532_1_515787_517742
   KEGG R00316; MetaNetX MNXR105307

3. acetyl adenylate:CoA acetyltransferase, EC 6.2.1.1
   CoA + Acetyl adenylate → H+ + AMP + Acetyl-CoA  (cytosol)
   Genes: NZ_CP036532_1_2093481_2091910 or NZ_CP036532_1_2948522_2946663 or NZ_CP036532_1_3202828_3204399 or NZ_CP036532_1_3355159_3353516 or NZ_CP036532_1_3465221_3463275 or NZ_CP036532_1_515787_517742
   KEGG R00236; MetaNetX MNXR105304